Pathway: Sulfur relay system - Microbispora hainanensis
KEGG pathway mhai04122
Organism: Microbispora hainanensis (Prokaryotes > Bacteria > Actinomycetota > Microbispora)
Derived from the reference map by orthology, which does not show that the pathway is active here.
Class: Genetic Information Processing > Folding, sorting and degradation

[Interactions and regulation (reference wiring, genes placed by orthology)]
- OHB01_03040 [iscS]/OHB01_23480 [iscS] activates OHB01_15255 [TST]/OHB01_18795 [TST]/OHB01_38950 [TST].
- OHB01_03040 [iscS]/OHB01_23480 [iscS] activates OHB01_23475 [tusA].
- OHB01_06570 [moaD]/OHB01_15225 [moaD]/OHB01_20165 [moaD] binds moeZ.
- OHB01_06570 [moaD]/OHB01_15225 [moaD]/OHB01_20165 [moaD] activates OHB01_04025 [MOCS2B].
- OHB01_03040 [iscS]/OHB01_23480 [iscS] activates moeZ.
- OHB01_03040 [iscS]/OHB01_23480 [iscS] activates thiI.

[Genes]
- OHB01_03040: cysteine desulfurase [K04487; EC 2.8.1.7]
- OHB01_23480: cysteine desulfurase [K04487; EC 2.8.1.7]
- OHB01_15255: sulfurtransferase [K01011; EC 2.8.1.1, 2.8.1.2]
- OHB01_18795: rhodanese-like domain-containing protein [K01011; EC 2.8.1.1, 2.8.1.2]
- OHB01_38950: sulfurtransferase [K01011; EC 2.8.1.1, 2.8.1.2]
- OHB01_23475: sulfurtransferase TusA family protein [K04085; EC 2.8.1.-]
- mnmA (OHB01_03010): tRNA 2-thiouridine(34) synthase MnmA [K00566; EC 2.8.1.13]
- OHB01_04025: molybdenum cofactor biosynthesis protein MoaE [K03635; EC 2.8.1.12]
- moaA (OHB01_34255): GTP 3',8-cyclase MoaA [K03639; EC 4.1.99.22]
- OHB01_06570: MoaD/ThiS family protein [K03636]
- OHB01_15225: MoaD/ThiS family protein [K03636]
- OHB01_20165: MoaD/ThiS family protein [K03636]
- moeZ (OHB01_04280): adenylyltransferase/sulfurtransferase MoeZ [K21147; EC 2.7.7.80, 2.7.7.-, 2.8.1.11, 2.8.1.-]
- moaC (OHB01_05675): cyclic pyranopterin monophosphate synthase MoaC [K03637; EC 4.6.1.17]
- thiI (OHB01_23700): tRNA 4-thiouridine(8) synthase ThiI [K03151; EC 2.8.1.4]
- thiS (OHB01_23790): sulfur carrier protein ThiS [K03154]
- OHB01_20170: cysteine synthase [K21148; EC 2.5.1.113]
- OHB01_20160: M67 family metallopeptidase [K21140; EC 3.13.1.6]
